L-histidine biosynthesis in Gracilibacillus halophilus YIM-C55.5

Class: Amino-acid biosynthesis. Proteins placed by automatic annotation (unreviewed entries).

Sub-pathway: L-histidine from 5-phospho-alpha-D-ribose 1-diphosphate
Step 1 of 9: ATP phosphoribosyltransferase (EC 2.4.2.17). Genes: hisG (J416_07892, N4WCM6)
  1-(5-phospho-beta-D-ribosyl)-ATP + diphosphate = 5-phospho-alpha-D-ribose 1-diphosphate + ATP [RHEA:18473]
Step 3 of 9: phosphoribosyl-AMP cyclohydrolase (EC 3.5.4.19); phosphoribosyl-ATP diphosphatase (EC 3.6.1.31). Genes: hisI (J416_07922, N4WRF7)
  1-(5-phospho-beta-D-ribosyl)-5'-AMP + H2O = 1-(5-phospho-beta-D-ribosyl)-5-[(5-phospho-beta-D-ribosylamino)methylideneamino]imidazole-4-carboxamide [RHEA:20049]
  1-(5-phospho-beta-D-ribosyl)-ATP + H2O = 1-(5-phospho-beta-D-ribosyl)-5'-AMP + diphosphate + H(+) [RHEA:22828]
Step 4 of 9: 1-(5-phosphoribosyl)-5-[(5-phosphoribosylamino)methylideneamino]imidazole-4-carboxamide isomerase (EC 5.3.1.16). Genes: hisA (J416_07912, N4W9M6)
  1-(5-phospho-beta-D-ribosyl)-5-[(5-phospho-beta-D-ribosylamino)methylideneamino]imidazole-4-carboxamide = 5-[(5-phospho-1-deoxy-D-ribulos-1-ylimino)methylamino]-1-(5-phospho-beta-D-ribosyl)imidazole-4-carboxamide [RHEA:15469]
Step 5 of 9: imidazole glycerol-phosphate synthase (EC 4.3.2.10). Genes: hisF (J416_07917, N4WCN0)
  5-[(5-phospho-1-deoxy-D-ribulos-1-ylimino)methylamino]-1-(5-phospho-beta-D-ribosyl)imidazole-4-carboxamide + L-glutamine = D-erythro-1-(imidazol-4-yl)glycerol 3-phosphate + 5-amino-1-(5-phospho-beta-D-ribosyl)imidazole-4-carboxamide + L-glutamate + H(+) [RHEA:24793]
Step 5 of 9: imidazole glycerol-phosphate synthase (EC 4.3.2.10); glutaminase (EC 3.5.1.2). Genes: hisH (J416_07907, N4WLE1)
  5-[(5-phospho-1-deoxy-D-ribulos-1-ylimino)methylamino]-1-(5-phospho-beta-D-ribosyl)imidazole-4-carboxamide + L-glutamine = D-erythro-1-(imidazol-4-yl)glycerol 3-phosphate + 5-amino-1-(5-phospho-beta-D-ribosyl)imidazole-4-carboxamide + L-glutamate + H(+) [RHEA:24793]
  L-glutamine + H2O = L-glutamate + NH4(+) [RHEA:15889]
Step 6 of 9: imidazoleglycerol-phosphate dehydratase (EC 4.2.1.19). Genes: hisB (J416_07902, N4WV74)
  D-erythro-1-(imidazol-4-yl)glycerol 3-phosphate = 3-(imidazol-4-yl)-2-oxopropyl phosphate + H2O [RHEA:11040]
Step 7 of 9: histidinol-phosphate transaminase (EC 2.6.1.9). Genes: hisC (J416_04953, N4WSG4)
  L-histidinol phosphate + 2-oxoglutarate = 3-(imidazol-4-yl)-2-oxopropyl phosphate + L-glutamate [RHEA:23744]
Step 8 of 9: histidinol-phosphatase (EC 3.1.3.15). Genes: J416_07877 (N4WV67)
  L-histidinol phosphate + H2O = L-histidinol + phosphate [RHEA:14465]
Step 9 of 9: histidinol dehydrogenase (EC 1.1.1.23). Genes: hisD (J416_07897, N4WRF2)
  L-histidinol + 2 NAD(+) + H2O = L-histidine + 2 NADH + 3 H(+) [RHEA:20641]
